beta-Alanine metabolism - Pseudomonas stagnisoli
KEGG pathway pstp00410
Organism: Pseudomonas stagnisoli (Prokaryotes > Bacteria > other Gammaproteobacteria > Pseudomonas)
Projected from a reference pathway through KEGG orthologs, so not all of it need apply to this organism.
Only part of this genome's gene assignments is listed here.
Class: Metabolism > Metabolism of other amino acids

Reactions
- Propenoyl-CoA <=> 3-Hydroxypropionyl-CoA. 3-Hydroxypropionyl-CoA <=> Propenoyl-CoA + H2O (R03045, EC 4.2.1.17). Catalysed by 3-hydroxyacyl-CoA dehydrogenase / enoyl-CoA hydratase / 3-hydroxybutyryl-CoA epimerase / enoyl-CoA isomerase: fadB (ACOAPY_13745).
- L-Aspartate => beta-Alanine. L-Aspartate <=> beta-Alanine + CO2 (R00489, EC 4.1.1.11). Catalysed by aspartate 1-decarboxylase: panD (ACOAPY_05090).
